Benzoate degradation in Citrobacter braakii
Subsystem of Citrobacter_braakii_strain_FDAARGOS_638_strain_Not_applicable_SEED_model (emmamglass/reconstructor), a genome-scale metabolic model of Citrobacter braakii. It holds 6 reactions and 6 genes.
The model file names no subsystems; reactions are grouped by the subsystem or pathway that their identifiers have in BiGG, VMH, KEGG or MetaCyc, so a group may be only a fragment of its pathway.

- NADP + (S)-3-Hydroxybutyryl-CoA ⇌ NADPH + H+ + Acetoacetyl-CoA in the cytosol_0. (S)-3-Hydroxybutanoyl-CoA:NADP+ oxidoreductase (EC 1.1.1.157), encoded by fig|57706.84.peg.3756 or fig|57706.84.peg.3756.
- H2O + 4-Carboxy-2-hydroxymuconate semialdehyde ⇌ Formate + H+ + 4-Methylene-2-oxoglutarate in the cytosol_0. rxn11610 (EC 3.7.1.-), encoded by fig|57706.84.peg.4403.
- H2O + 2-Oxocyclohexane-1-carbonyl-CoA ⇌ 2 H+ + Pimeloyl-CoA in the cytosol_0. rxn03871 (EC 3.1.2.-), encoded by fig|57706.84.peg.4605.
- H+ + 4-Carboxymuconolactone → CO2 + 3-oxoadipate-enol-lactone in the cytosol_0. 4-Carboxymuconolactone carboxy-lyase (EC 4.1.1.44), encoded by fig|57706.84.peg.1508 or fig|57706.84.peg.3612.
- 4-Carboxymuconolactone ⇌ H+ + 3-Carboxy-cis,cis-muconate in the cytosol_0. 2-Carboxy-2,5-dihydro-5-oxofuran-2-acetate lyase (decyclizing) (EC 5.5.1.2), encoded by fig|57706.84.peg.2878.
- 2 H2O + 6-Ketoxycyclohex-1-ene-1-carboxyl-CoA ⇌ H+ + 3-Hydroxypimelyl-CoA in the cytosol_0. rxn03873 (EC 3.7.1.-, 3.7.1.21), encoded by fig|57706.84.peg.4403.

Genes: fig|57706.84.peg.3756, fig|57706.84.peg.4403, fig|57706.84.peg.4605, fig|57706.84.peg.1508, fig|57706.84.peg.3612, fig|57706.84.peg.2878